7-cyano-7-deazaguanine biosynthesis in Nocardioides guangzhouensis

Class: Purine metabolism. Proteins placed by automatic annotation (unreviewed entries).

Member: 6-carboxytetrahydropterin synthase (EC 4.1.2.50). Genes: EKO23_01500 (A0A4Q4ZJR4)
  7,8-dihydroneopterin 3'-triphosphate + H2O = 6-carboxy-5,6,7,8-tetrahydropterin + triphosphate + acetaldehyde + 2 H(+) [RHEA:27966]
